One subsystem of AGORA2 Peptoniphilus lacrimalis 315 B, a genome-scale metabolic model of Peptoniphilus lacrimalis 315 B, version 2.01: 28 reactions and 20 genes.
Reactions are grouped by the subsystem they have in other AGORA2 strains.

- Aldophosphamide + H+ + NADH <-> Alcophosphamide + NAD+ in the cytoplasm. alcophosphamide:NAD+ oxidoreductase, encoded by WP_004825219.1.
- H2O + NAD+ + o-Formylbenzoic acid <-> 2 H+ + NADH + Phthalate in the cytoplasm. 2-carboxybenzaldehyde dehydrogenase, encoded by WP_004824928.1 or HMPREF0628_RS04160.
- Cyclohexylamine + H2O + O2 -> Cyclohexanone + Hydrogen peroxide + Ammonium in the cytoplasm. Cyclohexylamine:oxygen oxidoreductase (deaminating), encoded by HMPREF0628_RS02990 or WP_004824495.1.
- cis-3-Chloro-2-propene-1-ol + NAD+ <-> cis-3-Chloroallyl aldehyde + H+ + NADH in the cytoplasm. cis-3-Chloro-2-propene-1-ol:NAD+ oxidoreductase, encoded by WP_004825219.1.
- Cyclopropylmelamine + H2O + H+ <-> N-Cyclopropylammeline + Ammonium in the cytoplasm. Cyromazine hydrolase, encoded by HMPREF0628_RS07920.
- N-Cyclopropylammeline + H2O + H+ <-> N-Cyclopropylammelide + Ammonium in the cytoplasm. N-Cyclopropylammeline Hydrolase, encoded by HMPREF0628_RS07920.
- N-Cyclopropylammelide + H2O + H+ <-> Cyanuric acid + Cyclopropylamine in the cytoplasm. N-Cyclopropylammelide Hydrolase, encoded by HMPREF0628_RS07920.
- Dichloromethane + H2O <-> 2 Hydrochloric Acid + formaldehyde in the cytoplasm. Dichloromethane chloride-lyase (chloride-hydrolysing), encoded by WP_004825543.1 or HMPREF0628_RS05130.
- formaldehyde + Mycothiol + NAD+ <-> H+ + NADH + S-Formylmycothiol in the cytoplasm. formaldehyde:NAD+ oxidoreductase (mycothiol-formylating), encoded by HMPREF0628_RS04160 or WP_004824928.1.
- 5,6-Dihydro-5-fluorouracil + H2O <-> alpha-Fluoro-beta-ureidopropionic acid + H+ in the cytoplasm. 5,6-dihydro-5-fluorouracil amidohydrolase, encoded by HMPREF0628_RS00845.
- 5-Deoxy-5-fluorocytidine + H2O + H+ <-> 5-Deoxy-5-fluorouridine + Ammonium in the cytoplasm. 5-deoxy-5-fluorocytidine aminohydrolase, encoded by WP_004825511.1 or HMPREF0628_RS00775.
- 5-Fluorouracil + H+ + 5-Phospho-alpha-D-ribose 1-diphosphate <-> 5-Fluorouridine monophosphate + Diphosphate in the cytoplasm. 5-fluorouridine monophosphate:diphosphate phospho-alpha-D-ribosyl-transferase, encoded by HMPREF0628_RS06975.
- 3-Hydroxyaminophenol <-> Aminohydroquinone in the cytoplasm. 3-(hydroxyamino)phenol hydroxymutase, encoded by HMPREF0628_RS05330.
- Chloral Hydrate + H+ + NADH -> Trichloroethanol + H2O + NAD+ in the cytoplasm. Trichloroethanol:NAD+ Oxidoreductase (EC 1.1.1.1), encoded by WP_004825219.1.
- 2-Hydroxy-4-hydroxymethyl-benzaldehyde + H2O + NAD+ <-> 4-Hydroxymethylsalicylate + 2 H+ + NADH in the cytoplasm. 4-Hydroxymethylsalicylaldehyde: NAD+ Oxidoreductase, encoded by HMPREF0628_RS04160 or WP_004824928.1.
- 1-Hydroxy-2-naphthaldehyde + H2O + NAD+ <-> 1-Hydroxy-2-naphthoate + 2 H+ + NADH in the cytoplasm. 1-Hydroxy-2-naphthaldehyde: NAD+ Oxidoreductase, encoded by HMPREF0628_RS04160 or WP_004824928.1.
- 4-Hydroxy-5-phenyltetrahydro-1,3-oxazin-2-one + NAD+ <-> 5-Phenyl-1,3-oxazinane-2,4-dione + H+ + NADH in the cytoplasm. 4-hydroxy-5-phenyltetrahydro-1,3-oxazin-2-one:NAD+ oxidoreductase, encoded by WP_004825219.1.
- ATP + Deoxy-5-methylcytidylate <-> 5-Methyldeoxycytidine diphosphate + ADP in the cytoplasm. ATP:5-methyldeoxycytidine-5-phosphate phosphotransferase, encoded by WP_004824129.1.
- H2O + 2-Hydroxy-3-methylbenzaldehyde + NAD+ <-> 3-Methylsalicylate + 2 H+ + NADH in the cytoplasm. 3-Methylsalicylaldehyde: NAD+ Oxidoreductase, encoded by WP_004824928.1 or HMPREF0628_RS04160.
- 1-Naphthaldehyde + H2O + NAD+ <-> alpha-Naphthoic acid + 2 H+ + NADH in the cytoplasm. 1-Naphthaldehyde: NAD+ Oxidoreductase, encoded by WP_004824928.1 or HMPREF0628_RS04160.
- 2-Naphthaldehyde + H2O + NAD+ <-> beta-Naphthoic acid + 2 H+ + NADH in the cytoplasm. 2-Naphthaldehyde: NAD+ Oxidoreductase, encoded by WP_004824928.1 or HMPREF0628_RS04160.
- H2O + Penicillin <-> H+ + Penicilloic acid in the cytoplasm. Penicillin hydrolase, encoded by HMPREF0628_RS00845.
- H2O + Pentanamide <-> Valeric Acid + Ammonium in the cytoplasm. Pentanamide amidohydrolase, encoded by WP_004825038.1 or WP_004825106.1.
- H2O + Penicillin G -> Benzylpenicilloic acid + H+ in the cytoplasm. Penicillin G Hydrolase, encoded by HMPREF0628_RS00845.
- 2-Phenyl-1,3-propanediol monocarbamate + NAD+ <-> 3-Carbamoyl-2-phenylpropionaldehyde + H+ + NADH in the cytoplasm. 2-phenyl-1,3-propanediol monocarbamate:NAD+ oxidoreductase, encoded by WP_004825219.1.
- NAD+ + trans-3-Chloro-2-propene-1-ol <-> H+ + NADH + trans-3-Chloroallyl aldehyde in the cytoplasm. trans-3-Chloro-2-propene-1-ol:NAD+ oxidoreductase, encoded by WP_004825219.1.
- 6-Thioinosine 5-monophosphate + H2O + NAD+ <-> 6-Thioxanthine 5-monophosphate + H+ + NADH in the cytoplasm. 6-thioinosine 5-monophosphate:NAD+ oxidoreductase, encoded by WP_004824164.1.
- ATP + Viomycin <-> ADP + H+ + O-Phosphoviomycin in the cytoplasm. ATP:viomycin O-phosphotransferase, encoded by WP_004824860.1 or WP_004826041.1 or HMPREF0628_RS03320.

Genes: WP_004825219.1, WP_004824928.1, HMPREF0628_RS04160, HMPREF0628_RS02990, WP_004824495.1, HMPREF0628_RS07920, WP_004825543.1, HMPREF0628_RS05130, HMPREF0628_RS00845, WP_004825511.1, HMPREF0628_RS00775, HMPREF0628_RS06975, HMPREF0628_RS05330, WP_004824129.1, WP_004825038.1, WP_004825106.1, WP_004824164.1, WP_004824860.1, WP_004826041.1, HMPREF0628_RS03320

Subsystem: Xenobiotics metabolism